Carbohydrate-active enzymes of one genome, by CAZy family (locus or protein name [GenBank protein]).
Glycoside Hydrolases (GH) in 27 proteins; GlycosylTransferases (GT) in 15 proteins; Polysaccharide Lyases (PL) in 6 proteins; Carbohydrate Esterases (CE) in 2 proteins; Carbohydrate-Binding Modules (CBM) in 3 proteins

GH1
  CFA72_08670 (LacG) [ASO69050.1]
  CFA72_03320 [ASO68059.1]
  CFA72_07465 [ASO68840.1]
  CFA72_04410 [ASO68265.1]
GH2
  CFA72_03360 [ASO68067.1]
GH13
  CFA72_09395 (TreC) [ASO69183.1]
  CFA72_08895 [ASO69093.1]
GH18
  CFA72_02115 [ASO67847.1]
GH23
  CFA72_05125 [ASO68402.1]
GH25
  CFA72_07360 [ASO68820.1]
  CFA72_05945 [ASO68554.1]
GH32
  CFA72_02105 [ASO67845.1]
GH38
  CFA72_03300 [ASO68055.1]
GH73
  CFA72_02295 [ASO67883.1]
  CFA72_06560 [ASO68669.1]
  CFA72_03260 [ASO68048.1]
  CFA72_03965 [ASO68183.1]
  CFA72_05505 [ASO68476.1]
  CFA72_06565 [ASO68670.1]
  CFA72_01885 [ASO67807.1]
GH77
  CFA72_04525 (MalQ) [ASO68286.1]
GH84
  CFA72_03315 [ASO68058.1]
GH88
  CFA72_07255 [ASO68801.1]
GH125
  CFA72_03305 [ASO68056.1]
GH170
  CFA72_04415 [ASO68266.1]
GHnc
  CFA72_09690 [ASO69239.1]
GT2
  CFA72_06845 [ASO68725.1]
  CFA72_07730 [ASO68889.1]
  CFA72_06830 [ASO68722.1]
  CFA72_06860 [ASO68727.1]
  CFA72_09730 [ASO69247.1]
GT4
  CFA72_07705 [ASO68884.1]
  CFA72_06865 [ASO68728.1]
  CFA72_07700 [ASO68883.1]
GT28
  CFA72_03605 [ASO68114.1]
GT35
  CFA72_04530 [ASO68287.1]
GT51
  CFA72_02770 [ASO67965.1]
  CFA72_00635 [ASO67584.1]
  CFA72_09250 [ASO69158.1]
GT81
  CFA72_07595 [ASO68862.1]
GT119
  CFA72_07330 [ASO68815.1]
PL8
  CFA72_05840 [ASO68537.1]
PL12
  CFA72_07275 [ASO68805.1]
PL16
  CFA72_01855 [ASO67801.1]
  CFA72_03940 [ASO68178.1]
  CFA72_03235 [ASO68044.1]
  CFA72_05975 [ASO69307.1]
CE4
  CFA72_04235 [ASO68233.1]
CE9
  CFA72_02600 (NagA) [ASO67937.1]
CBM41+CBM41+CBM48+GH13
  CFA72_08885 [ASO69091.1]
CBM50
  CFA72_07985 [ASO68927.1]

This is Streptococcus pyogenes GURSA1.